Pathway: Tryptophan metabolism - Phytophthora sojae
KEGG pathway psoj00380
Organism: Phytophthora sojae (Eukaryotes > Protists > Stramenopiles > Oomycetes)
Genes are placed on KEGG's reference pathway by orthology. The organism may not use every step.
Class: Metabolism > Amino acid metabolism

[Reactions]
- 3-Hydroxyanthranilate => Cinnavalininate. 2 3-Hydroxyanthranilate + 4 Oxygen <=> Cinnavalininate + 2 Superoxide + 2 Hydrogen peroxide + 2 H+ (R02670, EC 1.11.1.6). Catalysed by catalase: PHYSODRAFT_261266, PHYSODRAFT_342953, PHYSODRAFT_342954, PHYSODRAFT_504391, PHYSODRAFT_559240.
- Indole-3-acetaldehyde => Indole-3-acetate. Indole-3-acetaldehyde + NAD+ + H2O <=> Indole-3-acetate + NADH + H+ (R02678, EC 1.2.1.3). Catalysed by aldehyde dehydrogenase (NAD+): PHYSODRAFT_256563, PHYSODRAFT_352984, PHYSODRAFT_353899, PHYSODRAFT_483906, PHYSODRAFT_501339, PHYSODRAFT_541556, PHYSODRAFT_556984; aldehyde dehydrogenase family 7 member A1: PHYSODRAFT_353879.
- 3-Indoleacetonitrile => Indole-3-acetate. 3-Indoleacetonitrile + 2 H2O <=> Indole-3-acetate + Ammonia (R03093, EC 3.5.5.1). Catalysed by nitrilase: PHYSODRAFT_295379, PHYSODRAFT_472776.
- L-Kynurenine => 4-(2-Aminophenyl)-2,4-dioxobutanoate. L-Kynurenine + 2-Oxoglutarate <=> 4-(2-Aminophenyl)-2,4-dioxobutanoate + L-Glutamate (R01956, EC 2.6.1.7). Catalysed by kynurenine---oxoglutarate transaminase / cysteine-S-conjugate beta-lyase / glutamine---phenylpyruvate transaminase: PHYSODRAFT_492501, PHYSODRAFT_552309.
- 3-Hydroxy-L-kynurenine => 4-(2-Amino-3-hydroxyphenyl)-2,4-dioxobutanoate. 3-Hydroxy-L-kynurenine + 2-Oxoglutarate <=> 4-(2-Amino-3-hydroxyphenyl)-2,4-dioxobutanoate + L-Glutamate (R04171, EC 2.6.1.7). Catalysed by kynurenine---oxoglutarate transaminase / cysteine-S-conjugate beta-lyase / glutamine---phenylpyruvate transaminase: PHYSODRAFT_492501, PHYSODRAFT_552309.
- 2-Oxoadipate => Glutaryl-CoA. 2-Oxoadipate + CoA + NAD+ <=> Glutaryl-CoA + CO2 + NADH + H+ (R01933, EC 1.2.1.-). Catalysed by dihydrolipoyl dehydrogenase: PHYSODRAFT_556052; 2-oxoglutarate dehydrogenase E2 component (dihydrolipoamide succinyltransferase): PHYSODRAFT_301304, PHYSODRAFT_540021; 2-oxoadipate dehydrogenase E1 component: PHYSODRAFT_561452.
- Glutaryl-CoA => Crotonoyl-CoA. Glutaryl-CoA + Electron-transferring flavoprotein <=> Crotonoyl-CoA + Reduced electron-transferring flavoprotein + CO2 (R02488, EC 1.3.8.6). Catalysed by glutaryl-CoA dehydrogenase: PHYSODRAFT_353847.
- Crotonoyl-CoA => (S)-3-Hydroxybutanoyl-CoA. (S)-3-Hydroxybutanoyl-CoA <=> Crotonoyl-CoA + H2O (R03026, EC 4.2.1.17). Catalysed by enoyl-CoA hydratase: PHYSODRAFT_285389; enoyl-CoA hydratase / long-chain 3-hydroxyacyl-CoA dehydrogenase: PHYSODRAFT_355849.
- (S)-3-Hydroxybutanoyl-CoA => Acetoacetyl-CoA. (S)-3-Hydroxybutanoyl-CoA + NAD+ <=> Acetoacetyl-CoA + NADH + H+ (R01975, EC 1.1.1.35). Catalysed by 3-hydroxyacyl-CoA dehydrogenase: PHYSODRAFT_565338.
- Acetoacetyl-CoA => Acetyl-CoA. 2 Acetyl-CoA <=> CoA + Acetoacetyl-CoA (R00238, EC 2.3.1.9). Catalysed by acetyl-CoA C-acetyltransferase: PHYSODRAFT_557251.
- 5-Hydroxyindoleacetaldehyde => 5-Hydroxyindoleacetate. 5-Hydroxyindoleacetaldehyde + NAD+ + H2O <=> 5-Hydroxyindoleacetate + H+ + NADH (R04903, EC 1.2.1.3). Catalysed by aldehyde dehydrogenase (NAD+): PHYSODRAFT_256563, PHYSODRAFT_352984, PHYSODRAFT_353899, PHYSODRAFT_483906, PHYSODRAFT_501339, PHYSODRAFT_541556, PHYSODRAFT_556984; aldehyde dehydrogenase family 7 member A1: PHYSODRAFT_353879.
